Folate Metabolism in Aminobacter aminovorans KCTC 2477
Subsystem of EMBL GEMs Aminobacter aminovorans KCTC 2477, a genome-scale metabolic model of Aminobacter aminovorans KCTC 2477. It holds 15 reactions and 18 genes.
The model file names no subsystems; reactions are grouped by the subsystem or pathway that their identifiers have in BiGG, VMH, KEGG or MetaCyc, so a group may be only a fragment of its pathway.

1. Formate-tetrahydrofolate ligase, EC 6.3.4.3
   ATP + Formate + 5,6,7,8-Tetrahydrofolate → 10-Formyltetrahydrofolate + ADP + Phosphate  (cytosol)
   Genes: WP_067965145.1 or WP_067965347.1

2. Methenyltetrahydrofolate cyclohydrolase, EC 3.5.4.9
   H2O + 5,10-Methenyltetrahydrofolate ⇌ 10-Formyltetrahydrofolate + H+  (cytosol)
   Genes: WP_067965145.1 or WP_067965267.1 or WP_067965347.1

3. Glycolaldehyde dehydrogenase, EC 1.2.1.21
   Glycolaldehyde + H2O + NAD+ → Glycolate + 2 H+ + NADH  (cytosol)
   Genes: WP_067958217.1 or WP_067966190.1 or WP_067967123.1

4. Glycine Cleavage System, EC 2.1.2.10
   Glycine + NAD+ + 5,6,7,8-Tetrahydrofolate → CO2 + 5,10-Methylenetetrahydrofolate + NADH + Ammonium  (cytosol)
   Genes: WP_067959921.1 and WP_067959924.1 and WP_067960833.1 and WP_067968845.1

5. Methylenetetrahydrofolate dehydrogenase (NADP), EC 1.5.1.5
   5,10-Methylenetetrahydrofolate + NADP+ ⇌ 5,10-Methenyltetrahydrofolate + NADPH  (cytosol)
   Genes: WP_067965145.1 or WP_067965267.1

6. Tetrahydrofolate aminomethyltransferase, EC 2.1.2.10
   H2O + 5,10-Methenyltetrahydrofolate → 5-Formyltetrahydrofolate + H+  (cytosol)
   Genes: WP_067962994.1

7. Aminomethyltransferase, EC 2.1.2.10
   5-Formyltetrahydrofolate + H+ → H2O + 5,10-Methenyltetrahydrofolate  (cytosol)
   Genes: WP_067960833.1 or WP_067967805.1

8. 5 formethyltetrahydrofolate cyclo ligase, EC 6.3.3.2
   5-Formyltetrahydrofolate + ATP → ADP + 5,10-Methenyltetrahydrofolate + Phosphate  (cytosol)
   Genes: WP_067956928.1

9. 5,10-methylenetetrahydrofolate reductase (NADH), EC 1.5.1.20
   2 H+ + 5,10-Methylenetetrahydrofolate + NADH → 5-Methyltetrahydrofolate + NAD+  (cytosol)
   Genes: WP_067960329.1

10. 5,10-methylenetetrahydrofolate reductase (NADH), EC 1.5.1.20
   H+ + 5,10-Methylenetetrahydrofolate + NADH → 5-Methyltetrahydrofolate + NAD+  (cytosol)
   Genes: WP_067960329.1

11. 5 10 methylenetetrahydrofolatereductase  NADPH, EC 1.5.1.20
   2 H+ + 5,10-Methylenetetrahydrofolate + NADPH → 5-Methyltetrahydrofolate + NADP+  (cytosol)
   Genes: WP_067960933.1

12. 2-amino-4-hydroxy-6-hydroxymethyldihydropteridine diphosphokinase
   ATP + 2 Amino 4 hydroxy 6 hydroxymethyl 7 8 dihydropteridine → AMP + H+ + 2 Amino 4 hydroxy 6 hydroxymethyl 7 8 dihydropteridine diphosphate  (cytosol)
   Genes: WP_083948774.1

13. Dihydropteroate synthase, EC 2.5.1.15
   4-Aminobenzoate + 2 Amino 4 hydroxy 6 hydroxymethyl 7 8 dihydropteridine diphosphate → Dihydropteroate + Diphosphate  (cytosol)
   Genes: WP_067962518.1

14. Dihydrofolate reductase
   7,8-Dihydrofolate + NADP+ ⇌ NADPH + Folate  (cytosol)

15. Folate reductase, EC 1.5.1.3
   NADPH + Folate → 7,8-Dihydrofolate + NADP+  (cytosol)
   Genes: WP_067960515.1

Genes: WP_067962518.1, WP_067960515.1, WP_067960833.1, WP_067967805.1, WP_067956928.1, WP_067965145.1, WP_067965347.1, WP_067958217.1, WP_067966190.1, WP_067967123.1, WP_067959921.1, WP_067959924.1, WP_067968845.1, WP_083948774.1, WP_067965267.1, WP_067960329.1, WP_067960933.1, WP_067962994.1